Regulon: Kaladp0001s0060 targets (part 1 of 3)
Species: Kalanchoe laxiflora
Database: PlantRegMap
Method: promoter scan with the factor's binding motif, no further support

Genes with the motif in their promoter (3779):
Kaladp0001s0023, Kaladp0001s0028, Kaladp0001s0039, Kaladp0001s0058, Kaladp0001s0060, Kaladp0001s0062, Kaladp0001s0071, Kaladp0001s0075, Kaladp0001s0076, Kaladp0001s0082, Kaladp0001s0085, Kaladp0001s0107, Kaladp0001s0122, Kaladp0001s0132, Kaladp0001s0149, Kaladp0001s0151, Kaladp0001s0152, Kaladp0001s0155, Kaladp0001s0156, Kaladp0001s0159, Kaladp0001s0181, Kaladp0001s0189, Kaladp0001s0194, Kaladp0001s0196, Kaladp0001s0198,
Kaladp0001s0239, Kaladp0001s0245, Kaladp0001s0247, Kaladp0001s0260, Kaladp0001s0262, Kaladp0001s0264, Kaladp0001s0278, Kaladp0001s0280, Kaladp0001s0302, Kaladp0001s0320, Kaladp0001s0321, Kaladp0001s0326, Kaladp0002s0001, Kaladp0002s0009, Kaladp0002s0016, Kaladp0002s0017, Kaladp0002s0028, Kaladp0002s0036, Kaladp0002s0040, Kaladp0002s0044, Kaladp0002s0045, Kaladp0002s0046, Kaladp0002s0069, Kaladp0002s0070, Kaladp0002s0084,
Kaladp0002s0085, Kaladp0002s0087, Kaladp0002s0102, Kaladp0002s0108, Kaladp0002s0109, Kaladp0003s0010, Kaladp0003s0016, Kaladp0003s0022, Kaladp0003s0023, Kaladp0003s0024, Kaladp0003s0030, Kaladp0003s0035, Kaladp0003s0038, Kaladp0003s0042, Kaladp0003s0066, Kaladp0003s0069, Kaladp0003s0071, Kaladp0003s0073, Kaladp0003s0079, Kaladp0003s0099, Kaladp0003s0111, Kaladp0003s0112, Kaladp0003s0119, Kaladp0003s0124, Kaladp0003s0153,
Kaladp0003s0163, Kaladp0004s0004, Kaladp0004s0007, Kaladp0004s0017, Kaladp0004s0020, Kaladp0004s0021, Kaladp0004s0024, Kaladp0005s0003, Kaladp0005s0013, Kaladp0005s0023, Kaladp0005s0041, Kaladp0005s0048, Kaladp0005s0052, Kaladp0005s0059, Kaladp0006s0002, Kaladp0006s0017, Kaladp0006s0036, Kaladp0006s0042, Kaladp0006s0044, Kaladp0006s0045, Kaladp0006s0047, Kaladp0006s0048, Kaladp0006s0064, Kaladp0006s0069, Kaladp0006s0070,
Kaladp0006s0071, Kaladp0006s0073, Kaladp0006s0075, Kaladp0006s0092, Kaladp0006s0094, Kaladp0006s0098, Kaladp0006s0107, Kaladp0006s0110, Kaladp0007s0001, Kaladp0007s0017, Kaladp0007s0024, Kaladp0007s0036, Kaladp0007s0038, Kaladp0007s0048, Kaladp0007s0053, Kaladp0007s0057, Kaladp0007s0060, Kaladp0007s0063, Kaladp0007s0070, Kaladp0007s0074, Kaladp0007s0080, Kaladp0008s0019, Kaladp0008s0022, Kaladp0008s0031, Kaladp0008s0032,
Kaladp0008s0035, Kaladp0008s0039, Kaladp0008s0051, Kaladp0008s0055, Kaladp0008s0056, Kaladp0008s0059, Kaladp0008s0066, Kaladp0008s0067, Kaladp0008s0069, Kaladp0008s0073, Kaladp0008s0075, Kaladp0008s0093, Kaladp0008s0100, Kaladp0008s0107, Kaladp0008s0111, Kaladp0008s0119, Kaladp0008s0122, Kaladp0008s0144, Kaladp0008s0154, Kaladp0008s0160, Kaladp0008s0161, Kaladp0008s0166, Kaladp0008s0167, Kaladp0008s0181, Kaladp0008s0183,
Kaladp0008s0191, Kaladp0008s0192, Kaladp0008s0195, Kaladp0008s0196, Kaladp0008s0210, Kaladp0008s0221, Kaladp0008s0226, Kaladp0008s0228, Kaladp0008s0230, Kaladp0008s0239, Kaladp0008s0241, Kaladp0008s0245, Kaladp0008s0259, Kaladp0008s0263, Kaladp0008s0265, Kaladp0008s0271, Kaladp0008s0274, Kaladp0008s0279, Kaladp0008s0291, Kaladp0008s0298, Kaladp0008s0306, Kaladp0008s0311, Kaladp0008s0313, Kaladp0008s0314, Kaladp0008s0322,
Kaladp0008s0330, Kaladp0008s0331, Kaladp0008s0337, Kaladp0008s0338, Kaladp0008s0342, Kaladp0008s0346, Kaladp0008s0361, Kaladp0008s0395, Kaladp0008s0400, Kaladp0008s0404, Kaladp0008s0408, Kaladp0008s0409, Kaladp0008s0410, Kaladp0008s0424, Kaladp0008s0425, Kaladp0008s0427, Kaladp0008s0436, Kaladp0008s0437, Kaladp0008s0463, Kaladp0008s0465, Kaladp0008s0466, Kaladp0008s0467, Kaladp0008s0471, Kaladp0008s0474, Kaladp0008s0476,
Kaladp0008s0481, Kaladp0008s0492, Kaladp0008s0507, Kaladp0008s0508, Kaladp0008s0513, Kaladp0008s0539, Kaladp0008s0565, Kaladp0008s0587, Kaladp0008s0591, Kaladp0008s0592, Kaladp0008s0601, Kaladp0008s0610, Kaladp0008s0629, Kaladp0008s0645, Kaladp0008s0657, Kaladp0008s0663, Kaladp0008s0665, Kaladp0008s0666, Kaladp0008s0679, Kaladp0008s0702, Kaladp0008s0708, Kaladp0008s0711, Kaladp0008s0713, Kaladp0008s0721, Kaladp0008s0726,
Kaladp0008s0728, Kaladp0008s0750, Kaladp0008s0767, Kaladp0008s0779, Kaladp0008s0809, Kaladp0008s0834, Kaladp0008s0861, Kaladp0008s0863, Kaladp0008s0870, Kaladp0008s0879, Kaladp0008s0880, Kaladp0008s0912, Kaladp0008s0921, Kaladp0009s0005, Kaladp0009s0025, Kaladp0009s0046, Kaladp0009s0054, Kaladp0009s0072, Kaladp0009s0078, Kaladp0010s0006, Kaladp0010s0013, Kaladp0010s0016, Kaladp0010s0018, Kaladp0010s0022, Kaladp0010s0030,
Kaladp0010s0031, Kaladp0010s0049, Kaladp0010s0060, Kaladp0010s0061, Kaladp0010s0067, Kaladp0010s0068, Kaladp0010s0072, Kaladp0010s0091, Kaladp0010s0102, Kaladp0010s0111, Kaladp0010s0129, Kaladp0010s0130, Kaladp0010s0132, Kaladp0010s0135, Kaladp0010s0137, Kaladp0010s0138, Kaladp0010s0143, Kaladp0010s0146, Kaladp0010s0152, Kaladp0010s0161, Kaladp0010s0163, Kaladp0010s0169, Kaladp0010s0178, Kaladp0010s0189, Kaladp0010s0199,
Kaladp0010s0207, Kaladp0010s0218, Kaladp0010s0220, Kaladp0010s0222, Kaladp0011s0002, Kaladp0011s0018, Kaladp0011s0024, Kaladp0011s0025, Kaladp0011s0028, Kaladp0011s0046, Kaladp0011s0049, Kaladp0011s0059, Kaladp0011s0062, Kaladp0011s0063, Kaladp0011s0064, Kaladp0011s0066, Kaladp0011s0072, Kaladp0011s0074, Kaladp0011s0075, Kaladp0011s0078, Kaladp0011s0093, Kaladp0011s0102, Kaladp0011s0103, Kaladp0011s0106, Kaladp0011s0108,
Kaladp0011s0120, Kaladp0011s0121, Kaladp0011s0125, Kaladp0011s0144, Kaladp0011s0145, Kaladp0011s0153, Kaladp0011s0160, Kaladp0011s0171, Kaladp0011s0182, Kaladp0011s0190, Kaladp0011s0207, Kaladp0011s0213, Kaladp0011s0217, Kaladp0011s0229, Kaladp0011s0240, Kaladp0011s0247, Kaladp0011s0250, Kaladp0011s0270, Kaladp0011s0273, Kaladp0011s0277, Kaladp0011s0291, Kaladp0011s0299, Kaladp0011s0301, Kaladp0011s0308, Kaladp0011s0320,
Kaladp0011s0324, Kaladp0011s0326, Kaladp0011s0332, Kaladp0011s0334, Kaladp0011s0342, Kaladp0011s0347, Kaladp0011s0351, Kaladp0011s0390, Kaladp0011s0398, Kaladp0011s0402, Kaladp0011s0415, Kaladp0011s0416, Kaladp0011s0439, Kaladp0011s0443, Kaladp0011s0456, Kaladp0011s0458, Kaladp0011s0459, Kaladp0011s0490, Kaladp0011s0493, Kaladp0011s0501, Kaladp0011s0511, Kaladp0011s0518, Kaladp0011s0524, Kaladp0011s0540, Kaladp0011s0555,
Kaladp0011s0559, Kaladp0011s0562, Kaladp0011s0564, Kaladp0011s0574, Kaladp0011s0581, Kaladp0011s0587, Kaladp0011s0600, Kaladp0011s0606, Kaladp0011s0607, Kaladp0011s0614, Kaladp0011s0630, Kaladp0011s0633, Kaladp0011s0634, Kaladp0011s0644, Kaladp0011s0645, Kaladp0011s0648, Kaladp0011s0667, Kaladp0011s0675, Kaladp0011s0678, Kaladp0011s0693, Kaladp0011s0695, Kaladp0011s0703, Kaladp0011s0704, Kaladp0011s0708, Kaladp0011s0723,
Kaladp0011s0724, Kaladp0011s0735, Kaladp0011s0744, Kaladp0011s0755, Kaladp0011s0765, Kaladp0011s0766, Kaladp0011s0768, Kaladp0011s0771, Kaladp0011s0778, Kaladp0011s0784, Kaladp0011s0786, Kaladp0011s0799, Kaladp0011s0805, Kaladp0011s0808, Kaladp0011s0817, Kaladp0011s0820, Kaladp0011s0827, Kaladp0011s0828, Kaladp0011s0837, Kaladp0011s0839, Kaladp0011s0851, Kaladp0011s0852, Kaladp0011s0854, Kaladp0011s0855, Kaladp0011s0871,
Kaladp0011s0879, Kaladp0011s0884, Kaladp0011s0893, Kaladp0011s0901, Kaladp0011s0904, Kaladp0011s0906, Kaladp0011s0935, Kaladp0011s0959, Kaladp0011s0964, Kaladp0011s0966, Kaladp0011s0967, Kaladp0011s0968, Kaladp0011s0978, Kaladp0011s0994, Kaladp0011s1001, Kaladp0011s1004, Kaladp0011s1008, Kaladp0011s1012, Kaladp0011s1016, Kaladp0011s1022, Kaladp0011s1037, Kaladp0011s1038, Kaladp0011s1055, Kaladp0011s1056, Kaladp0011s1075,
Kaladp0011s1080, Kaladp0011s1086, Kaladp0011s1089, Kaladp0011s1102, Kaladp0011s1115, Kaladp0011s1153, Kaladp0011s1157, Kaladp0011s1162, Kaladp0011s1164, Kaladp0011s1188, Kaladp0011s1191, Kaladp0011s1194, Kaladp0011s1203, Kaladp0011s1209, Kaladp0011s1216, Kaladp0011s1219, Kaladp0011s1221, Kaladp0011s1223, Kaladp0011s1229, Kaladp0011s1246, Kaladp0011s1255, Kaladp0011s1283, Kaladp0011s1291, Kaladp0011s1298, Kaladp0011s1307,
Kaladp0011s1319, Kaladp0011s1345, Kaladp0011s1346, Kaladp0011s1347, Kaladp0011s1351, Kaladp0011s1357, Kaladp0011s1362, Kaladp0011s1363, Kaladp0011s1368, Kaladp0011s1369, Kaladp0012s0002, Kaladp0012s0013, Kaladp0012s0018, Kaladp0012s0025, Kaladp0012s0037, Kaladp0012s0048, Kaladp0012s0049, Kaladp0012s0052, Kaladp0012s0054, Kaladp0012s0059, Kaladp0012s0060, Kaladp0012s0061, Kaladp0012s0077, Kaladp0012s0078, Kaladp0012s0081,
Kaladp0012s0082, Kaladp0012s0083, Kaladp0012s0087, Kaladp0012s0090, Kaladp0012s0097, Kaladp0012s0103, Kaladp0012s0115, Kaladp0013s0002, Kaladp0013s0016, Kaladp0013s0017, Kaladp0013s0019, Kaladp0013s0020, Kaladp0013s0027, Kaladp0013s0030, Kaladp0013s0032, Kaladp0013s0034, Kaladp0013s0036, Kaladp0014s0007, Kaladp0014s0008, Kaladp0014s0035, Kaladp0014s0038, Kaladp0014s0039, Kaladp0015s0001, Kaladp0015s0007, Kaladp0015s0037,
Kaladp0015s0038, Kaladp0015s0039, Kaladp0015s0058, Kaladp0015s0060, Kaladp0015s0068, Kaladp0015s0076, Kaladp0015s0079, Kaladp0015s0095, Kaladp0015s0107, Kaladp0015s0116, Kaladp0015s0127, Kaladp0015s0130, Kaladp0015s0142, Kaladp0015s0147, Kaladp0015s0166, Kaladp0015s0168, Kaladp0015s0173, Kaladp0015s0174, Kaladp0015s0175, Kaladp0015s0223, Kaladp0015s0224, Kaladp0016s0001, Kaladp0016s0006, Kaladp0016s0020, Kaladp0016s0031,
Kaladp0016s0034, Kaladp0016s0035, Kaladp0016s0037, Kaladp0016s0038, Kaladp0016s0042, Kaladp0016s0048, Kaladp0016s0051, Kaladp0016s0054, Kaladp0016s0060, Kaladp0016s0073, Kaladp0016s0079, Kaladp0016s0085, Kaladp0016s0086, Kaladp0016s0089, Kaladp0016s0092, Kaladp0016s0094, Kaladp0016s0100, Kaladp0016s0101, Kaladp0016s0113, Kaladp0016s0117, Kaladp0016s0123, Kaladp0016s0144, Kaladp0016s0148, Kaladp0016s0160, Kaladp0016s0167,
Kaladp0016s0169, Kaladp0016s0170, Kaladp0016s0172, Kaladp0016s0189, Kaladp0016s0190, Kaladp0016s0191, Kaladp0016s0192, Kaladp0016s0196, Kaladp0016s0211, Kaladp0016s0224, Kaladp0016s0225, Kaladp0016s0230, Kaladp0016s0248, Kaladp0016s0263, Kaladp0016s0264, Kaladp0016s0269, Kaladp0016s0270, Kaladp0016s0279, Kaladp0016s0285, Kaladp0016s0297, Kaladp0016s0309, Kaladp0016s0334, Kaladp0016s0353, Kaladp0016s0368, Kaladp0016s0370,
Kaladp0016s0371, Kaladp0016s0387, Kaladp0017s0002, Kaladp0017s0005, Kaladp0017s0025, Kaladp0017s0029, Kaladp0017s0032, Kaladp0017s0039, Kaladp0017s0040, Kaladp0018s0003, Kaladp0018s0019, Kaladp0018s0022, Kaladp0018s0024, Kaladp0018s0031, Kaladp0018s0032, Kaladp0018s0047, Kaladp0018s0051, Kaladp0018s0053, Kaladp0018s0063, Kaladp0018s0082, Kaladp0018s0087, Kaladp0018s0096, Kaladp0018s0145, Kaladp0018s0158, Kaladp0018s0167,
Kaladp0018s0168, Kaladp0018s0229, Kaladp0018s0237, Kaladp0018s0241, Kaladp0018s0246, Kaladp0018s0253, Kaladp0018s0255, Kaladp0018s0260, Kaladp0018s0265, Kaladp0018s0275, Kaladp0018s0289, Kaladp0018s0297, Kaladp0018s0299, Kaladp0018s0301, Kaladp0018s0302, Kaladp0018s0303, Kaladp0018s0306, Kaladp0019s0013, Kaladp0019s0015, Kaladp0019s0052, Kaladp0019s0054, Kaladp0019s0058, Kaladp0019s0059, Kaladp0019s0073, Kaladp0019s0104,
Kaladp0019s0110, Kaladp0019s0119, Kaladp0019s0126, Kaladp0019s0128, Kaladp0019s0129, Kaladp0019s0130, Kaladp0019s0134, Kaladp0019s0135, Kaladp0019s0137, Kaladp0019s0146, Kaladp0019s0148, Kaladp0019s0150, Kaladp0020s0001, Kaladp0020s0009, Kaladp0020s0016, Kaladp0020s0036, Kaladp0020s0037, Kaladp0020s0041, Kaladp0020s0048, Kaladp0020s0057, Kaladp0020s0069, Kaladp0020s0079, Kaladp0020s0092, Kaladp0020s0093, Kaladp0020s0123,
Kaladp0020s0124, Kaladp0020s0130, Kaladp0020s0142, Kaladp0020s0155, Kaladp0020s0169, Kaladp0020s0183, Kaladp0020s0191, Kaladp0020s0197, Kaladp0020s0200, Kaladp0020s0212, Kaladp0020s0217, Kaladp0020s0219, Kaladp0020s0224, Kaladp0021s0006, Kaladp0021s0007, Kaladp0021s0008, Kaladp0021s0019, Kaladp0021s0028, Kaladp0021s0033, Kaladp0021s0036, Kaladp0021s0039, Kaladp0021s0040, Kaladp0021s0041, Kaladp0021s0044, Kaladp0021s0054,
Kaladp0021s0063, Kaladp0021s0099, Kaladp0021s0103, Kaladp0022s0015, Kaladp0022s0021, Kaladp0022s0024, Kaladp0022s0030, Kaladp0022s0063, Kaladp0022s0075, Kaladp0022s0085, Kaladp0022s0086, Kaladp0022s0087, Kaladp0022s0089, Kaladp0022s0091, Kaladp0022s0092, Kaladp0022s0098, Kaladp0022s0103, Kaladp0022s0112, Kaladp0022s0128, Kaladp0022s0131, Kaladp0022s0148, Kaladp0022s0166, Kaladp0022s0170, Kaladp0022s0174, Kaladp0022s0190,
Kaladp0022s0197, Kaladp0022s0204, Kaladp0022s0205, Kaladp0022s0206, Kaladp0022s0207, Kaladp0022s0212, Kaladp0022s0214, Kaladp0022s0221, Kaladp0022s0223, Kaladp0022s0225, Kaladp0022s0229, Kaladp0022s0231, Kaladp0022s0236, Kaladp0022s0241, Kaladp0022s0249, Kaladp0023s0004, Kaladp0023s0029, Kaladp0023s0033, Kaladp0023s0039, Kaladp0023s0054, Kaladp0023s0071, Kaladp0023s0083, Kaladp0023s0084, Kaladp0023s0085, Kaladp0024s0008,
Kaladp0024s0018, Kaladp0024s0033, Kaladp0024s0041, Kaladp0024s0043, Kaladp0024s0048, Kaladp0024s0051, Kaladp0024s0053, Kaladp0024s0071, Kaladp0024s0073, Kaladp0024s0088, Kaladp0024s0090, Kaladp0024s0104, Kaladp0024s0107, Kaladp0024s0113, Kaladp0024s0125, Kaladp0024s0128, Kaladp0024s0136, Kaladp0024s0138, Kaladp0024s0161, Kaladp0024s0184, Kaladp0024s0210, Kaladp0024s0217, Kaladp0024s0229, Kaladp0024s0235, Kaladp0024s0241,
Kaladp0024s0242, Kaladp0024s0245, Kaladp0024s0250, Kaladp0024s0255, Kaladp0024s0274, Kaladp0024s0275, Kaladp0024s0283, Kaladp0024s0285, Kaladp0024s0286, Kaladp0024s0302, Kaladp0024s0304, Kaladp0024s0306, Kaladp0024s0312, Kaladp0024s0324, Kaladp0024s0331, Kaladp0024s0341, Kaladp0024s0349, Kaladp0024s0360, Kaladp0024s0362, Kaladp0024s0367, Kaladp0024s0373, Kaladp0024s0374, Kaladp0024s0385, Kaladp0024s0393, Kaladp0024s0404,
Kaladp0024s0423, Kaladp0024s0427, Kaladp0024s0435, Kaladp0024s0442, Kaladp0024s0445, Kaladp0024s0449, Kaladp0024s0451, Kaladp0024s0462, Kaladp0024s0463, Kaladp0024s0493, Kaladp0024s0495, Kaladp0024s0506, Kaladp0024s0514, Kaladp0024s0515, Kaladp0024s0551, Kaladp0024s0553, Kaladp0024s0559, Kaladp0024s0572, Kaladp0024s0583, Kaladp0024s0592, Kaladp0024s0596, Kaladp0024s0599, Kaladp0024s0601, Kaladp0024s0603, Kaladp0024s0604,
Kaladp0024s0607, Kaladp0024s0614, Kaladp0024s0617, Kaladp0024s0619, Kaladp0024s0621, Kaladp0024s0626, Kaladp0024s0634, Kaladp0024s0650, Kaladp0024s0651, Kaladp0024s0652, Kaladp0024s0657, Kaladp0024s0671, Kaladp0024s0679, Kaladp0024s0694, Kaladp0024s0723, Kaladp0024s0731, Kaladp0024s0757, Kaladp0024s0758, Kaladp0024s0759, Kaladp0024s0772, Kaladp0024s0779, Kaladp0024s0782, Kaladp0024s0788, Kaladp0024s0790, Kaladp0024s0802,
Kaladp0024s0815, Kaladp0024s0818, Kaladp0024s0819, Kaladp0024s0821, Kaladp0024s0824, Kaladp0024s0829, Kaladp0024s0833, Kaladp0024s0851, Kaladp0024s0857, Kaladp0024s0865, Kaladp0024s0869, Kaladp0024s0873, Kaladp0024s0884, Kaladp0024s0896, Kaladp0024s0899, Kaladp0024s0906, Kaladp0024s0915, Kaladp0024s0924, Kaladp0024s0930, Kaladp0024s0931, Kaladp0024s0935, Kaladp0024s0965, Kaladp0024s0983, Kaladp0024s0993, Kaladp0024s1001,
Kaladp0025s0003, Kaladp0025s0005, Kaladp0025s0007, Kaladp0025s0011, Kaladp0025s0015, Kaladp0025s0016, Kaladp0025s0017, Kaladp0025s0026, Kaladp0025s0039, Kaladp0025s0040, Kaladp0026s0007, Kaladp0026s0010, Kaladp0026s0021, Kaladp0026s0038, Kaladp0026s0045, Kaladp0026s0049, Kaladp0026s0050, Kaladp0026s0051, Kaladp0026s0063, Kaladp0026s0066, Kaladp0026s0069, Kaladp0026s0071, Kaladp0026s0077, Kaladp0026s0112, Kaladp0026s0113,
Kaladp0026s0125, Kaladp0026s0127, Kaladp0026s0162, Kaladp0026s0163, Kaladp0026s0172, Kaladp0027s0004, Kaladp0027s0019, Kaladp0027s0021, Kaladp0027s0031, Kaladp0027s0048, Kaladp0027s0057, Kaladp0028s0006, Kaladp0028s0015, Kaladp0028s0028, Kaladp0028s0075, Kaladp0028s0086, Kaladp0028s0090, Kaladp0028s0093, Kaladp0028s0099, Kaladp0029s0013, Kaladp0029s0015, Kaladp0029s0027, Kaladp0029s0055, Kaladp0029s0056, Kaladp0029s0062,
Kaladp0029s0066, Kaladp0029s0068, Kaladp0029s0086, Kaladp0029s0092, Kaladp0029s0094, Kaladp0029s0100, Kaladp0029s0110, Kaladp0029s0136, Kaladp0030s0009, Kaladp0030s0016, Kaladp0030s0044, Kaladp0030s0048, Kaladp0030s0079, Kaladp0030s0087, Kaladp0030s0098, Kaladp0030s0108, Kaladp0030s0130, Kaladp0030s0150, Kaladp0030s0155, Kaladp0031s0017, Kaladp0031s0042, Kaladp0031s0044, Kaladp0031s0045, Kaladp0031s0049, Kaladp0031s0057,
Kaladp0031s0093, Kaladp0031s0104, Kaladp0031s0106, Kaladp0031s0123, Kaladp0031s0129, Kaladp0031s0133, Kaladp0031s0134, Kaladp0031s0135, Kaladp0031s0136, Kaladp0031s0141, Kaladp0031s0150, Kaladp0031s0153, Kaladp0031s0157, Kaladp0032s0007, Kaladp0032s0018, Kaladp0032s0024, Kaladp0032s0040, Kaladp0032s0046, Kaladp0032s0051, Kaladp0032s0054, Kaladp0032s0079, Kaladp0032s0082, Kaladp0032s0087, Kaladp0032s0106, Kaladp0032s0121,
Kaladp0032s0126, Kaladp0032s0147, Kaladp0032s0149, Kaladp0032s0151, Kaladp0032s0162, Kaladp0032s0163, Kaladp0032s0169, Kaladp0032s0177, Kaladp0032s0192, Kaladp0032s0197, Kaladp0032s0210, Kaladp0032s0217, Kaladp0032s0219, Kaladp0032s0221, Kaladp0032s0239, Kaladp0032s0265, Kaladp0032s0267, Kaladp0032s0270, Kaladp0032s0271, Kaladp0032s0276, Kaladp0032s0278, Kaladp0032s0286, Kaladp0032s0289, Kaladp0032s0290, Kaladp0032s0300,
Kaladp0032s0309, Kaladp0032s0311, Kaladp0032s0312, Kaladp0032s0314, Kaladp0032s0319, Kaladp0032s0322, Kaladp0032s0323, Kaladp0032s0325, Kaladp0032s0327, Kaladp0032s0329, Kaladp0032s0344, Kaladp0032s0345, Kaladp0032s0367, Kaladp0032s0385, Kaladp0032s0389, Kaladp0032s0391, Kaladp0032s0413, Kaladp0032s0432, Kaladp0032s0448, Kaladp0033s0007, Kaladp0033s0021, Kaladp0033s0037, Kaladp0033s0039, Kaladp0033s0051, Kaladp0033s0056,
Kaladp0033s0068, Kaladp0033s0087, Kaladp0033s0093, Kaladp0033s0100, Kaladp0033s0101, Kaladp0033s0102, Kaladp0033s0104, Kaladp0033s0106, Kaladp0033s0115, Kaladp0033s0117, Kaladp0033s0124, Kaladp0033s0125, Kaladp0033s0126, Kaladp0033s0130, Kaladp0033s0132, Kaladp0033s0144, Kaladp0033s0148, Kaladp0033s0151, Kaladp0033s0157, Kaladp0033s0159, Kaladp0033s0164, Kaladp0033s0165, Kaladp0033s0166, Kaladp0033s0169, Kaladp0033s0170,
Kaladp0033s0174, Kaladp0033s0175, Kaladp0033s0183, Kaladp0033s0187, Kaladp0033s0188, Kaladp0033s0206, Kaladp0033s0227, Kaladp0033s0233, Kaladp0033s0236, Kaladp0033s0242, Kaladp0033s0243, Kaladp0033s0244, Kaladp0033s0251, Kaladp0033s0259, Kaladp0033s0275, Kaladp0033s0284, Kaladp0033s0286, Kaladp0033s0288, Kaladp0033s0294, Kaladp0033s0303, Kaladp0033s0309, Kaladp0033s0315, Kaladp0033s0324, Kaladp0034s0030, Kaladp0034s0045,
Kaladp0034s0053, Kaladp0034s0057, Kaladp0034s0061, Kaladp0034s0081, Kaladp0034s0082, Kaladp0034s0087, Kaladp0034s0103, Kaladp0034s0118, Kaladp0034s0131, Kaladp0034s0134, Kaladp0034s0149, Kaladp0034s0150, Kaladp0034s0152, Kaladp0034s0159, Kaladp0034s0163, Kaladp0034s0198, Kaladp0034s0216, Kaladp0034s0221, Kaladp0034s0224, Kaladp0034s0227, Kaladp0034s0232, Kaladp0034s0233, Kaladp0034s0237, Kaladp0035s0011, Kaladp0035s0014,
Kaladp0035s0022, Kaladp0035s0028, Kaladp0035s0031, Kaladp0035s0035, Kaladp0035s0036, Kaladp0035s0041, Kaladp0035s0043, Kaladp0035s0044, Kaladp0035s0046, Kaladp0035s0058, Kaladp0035s0061, Kaladp0035s0066, Kaladp0035s0072, Kaladp0035s0088, Kaladp0035s0089, Kaladp0036s0006, Kaladp0036s0010, Kaladp0036s0017, Kaladp0036s0022, Kaladp0036s0025, Kaladp0036s0026, Kaladp0036s0040, Kaladp0036s0043, Kaladp0036s0050, Kaladp0036s0055,
Kaladp0036s0056, Kaladp0036s0061, Kaladp0036s0063, Kaladp0036s0078, Kaladp0036s0084, Kaladp0036s0085, Kaladp0036s0086, Kaladp0036s0093, Kaladp0036s0102, Kaladp0036s0114, Kaladp0036s0129, Kaladp0036s0130, Kaladp0036s0142, Kaladp0036s0143, Kaladp0036s0146, Kaladp0036s0147, Kaladp0036s0150, Kaladp0036s0151, Kaladp0036s0159, Kaladp0036s0162, Kaladp0036s0166, Kaladp0036s0167, Kaladp0036s0172, Kaladp0036s0180, Kaladp0036s0186,
Kaladp0036s0190, Kaladp0036s0198, Kaladp0036s0202, Kaladp0036s0224, Kaladp0036s0229, Kaladp0036s0232, Kaladp0036s0233, Kaladp0036s0253, Kaladp0036s0265, Kaladp0036s0294, Kaladp0036s0300, Kaladp0036s0302, Kaladp0036s0305, Kaladp0036s0312, Kaladp0036s0318, Kaladp0036s0320, Kaladp0037s0004, Kaladp0037s0011, Kaladp0037s0057, Kaladp0037s0060, Kaladp0037s0063, Kaladp0037s0068, Kaladp0037s0069, Kaladp0037s0076, Kaladp0037s0081,
Kaladp0037s0093, Kaladp0037s0109, Kaladp0037s0115, Kaladp0037s0118, Kaladp0037s0142, Kaladp0037s0147, Kaladp0037s0149, Kaladp0037s0152, Kaladp0037s0153, Kaladp0037s0159, Kaladp0037s0161, Kaladp0037s0164, Kaladp0037s0165, Kaladp0037s0185, Kaladp0037s0190, Kaladp0037s0196, Kaladp0037s0212, Kaladp0037s0214, Kaladp0037s0215, Kaladp0037s0222, Kaladp0037s0228, Kaladp0037s0240, Kaladp0037s0247, Kaladp0037s0257, Kaladp0037s0262,
Kaladp0037s0267, Kaladp0037s0268, Kaladp0037s0269, Kaladp0037s0282, Kaladp0037s0286, Kaladp0037s0314, Kaladp0037s0332, Kaladp0037s0352, Kaladp0037s0355, Kaladp0037s0356, Kaladp0037s0357, Kaladp0037s0360, Kaladp0037s0364, Kaladp0037s0378, Kaladp0037s0381, Kaladp0037s0382, Kaladp0037s0393, Kaladp0037s0401, Kaladp0037s0403, Kaladp0037s0404, Kaladp0037s0405, Kaladp0037s0410, Kaladp0037s0422, Kaladp0037s0428, Kaladp0037s0430,
Kaladp0037s0434, Kaladp0037s0437, Kaladp0037s0444, Kaladp0037s0466, Kaladp0037s0467, Kaladp0037s0488, Kaladp0037s0494, Kaladp0037s0496, Kaladp0037s0504, Kaladp0037s0513, Kaladp0037s0533, Kaladp0038s0002, Kaladp0038s0006, Kaladp0038s0011, Kaladp0038s0054, Kaladp0038s0056, Kaladp0038s0058, Kaladp0038s0060, Kaladp0038s0061, Kaladp0038s0114, Kaladp0038s0117, Kaladp0038s0121, Kaladp0038s0134, Kaladp0038s0148, Kaladp0039s0013,
Kaladp0039s0022, Kaladp0039s0030, Kaladp0039s0041, Kaladp0039s0049, Kaladp0039s0050, Kaladp0039s0057, Kaladp0039s0059, Kaladp0039s0073, Kaladp0039s0107, Kaladp0039s0117, Kaladp0039s0121, Kaladp0039s0131, Kaladp0039s0137, Kaladp0039s0157, Kaladp0039s0160, Kaladp0039s0164, Kaladp0039s0197, Kaladp0039s0199, Kaladp0039s0200, Kaladp0039s0208, Kaladp0039s0218, Kaladp0039s0220, Kaladp0039s0221, Kaladp0039s0243, Kaladp0039s0248,
Kaladp0039s0258, Kaladp0039s0259, Kaladp0039s0264, Kaladp0039s0268, Kaladp0039s0269, Kaladp0039s0278, Kaladp0039s0280, Kaladp0039s0300, Kaladp0039s0321, Kaladp0039s0332, Kaladp0039s0343, Kaladp0039s0356, Kaladp0039s0359, Kaladp0039s0361, Kaladp0039s0366, Kaladp0039s0397, Kaladp0039s0398, Kaladp0039s0406, Kaladp0039s0414, Kaladp0039s0419, Kaladp0039s0422, Kaladp0039s0425, Kaladp0039s0446, Kaladp0039s0465, Kaladp0039s0477
